superpathway of acetyl-CoA biosynthesis

Organism: Hordeum vulgare subsp. vulgare
Source: BarleyCyc enzyme list, placed on PMN pathways by enzyme name (computationally predicted pathway/genome database)

Identifier: PWY-5173
Pathway class: Acetyl-CoA Biosynthesis
Sub-pathways: acetyl-CoA biosynthesis III (from citrate); pyruvate decarboxylation to acetyl CoA
Linked pathways: pyruvate -> Calvin-Benson-Bassham cycle -> glycolysis IV (plant cytosol)
Evidence in the reference record: curator inference

Summary (from the reference record of this pathway):
Acetyl-CoA is a central metabolite that plays important roles in many aspects of metabolism. In plant cells, there are at least four distinct acetyl-CoA pools in different subcellular compartments, the cytosol, the mitochondrion, the plastid, and the microbody. Each pool is used in the biosynthesis of distinct metabolites in the corresponding subcellular location. The cytosolic acetyl-CoAs are substrates for the synthesis of many secondary metabolites including flavonoids and terpenoids, and very long chain fatty acids which are themselves substrates for storage lipids and cuticle waxes. The mitochondrial acetyl-CoAs feed into the TCA cycle for the generation of energy and reducing power. The plastid acetyl-CoAs serve as precursors of de novo fatty acid biosynthesis. In the glyoxysome, acetyl-CoAs generated from the breakdown of storage lipids are converted to carbohydrates via the glyoxylate cycle and gluconeogenesis. Research advances in the recent years have addressed questions concerning where the individual acetyl-CoA pools are made from, especially for the mitochondrial, plastid and cytosolic pools. In the mitochondrion and plastid, acetyl-CoA is derived from pyruvate by pyruvate dehydrogenase complex composed of three enzyme activities, pyruvate dehydrogenase, dihydrolipoyl acetyltransferase, and dihydrolipoyl dehydrogenase. Pyruvate is generated from glycolysis in the cytosol which then enters the mitochondrion. In the plastid, pyruvate is generated from the Calvin cycle. Plants have two forms of pyruvate dehydrogenase complex, one in the plastid and the other in the mitochondrion. The two complexes differ in many aspects of enzyme characteristics and regulations. In the cytosol, acetyl-CoA is generated from citrate, which itself is derived from the TCA cycle and exported out of the mitochondrion. The conversion of citrate to acetyl-CoA is catalyzed by citrate-ATP lyase. This enzyme activity has only been detected in plants and vertebrates.

Steps:
[acetyl-CoA biosynthesis III (from citrate)]
1. citrate + coenzyme A + ATP => oxaloacetate + acetyl-CoA + phosphate + ADP (EC 2.3.3.8; ATP-CITRATE-PRO-S--LYASE-RXN)
   enzyme: ATP-citrate synthase, encoded by HORVU.MOREX.r3.1HG0031750, HORVU.MOREX.r3.1HG0032820, HORVU.MOREX.r3.6HG0598080, HORVU.MOREX.r3.7HG0708150, HORVU.MOREX.r3.5HG0442670, HORVU.MOREX.r3.4HG0358880, HORVU.MOREX.r3.7HG0725960, HORVU.MOREX.r3.3HG0258370, HORVU.MOREX.r3.3HG0265340
[pyruvate decarboxylation to acetyl CoA]
2. coenzyme A + a [pyruvate dehydrogenase E2 protein] N6-S-acetyldihydrolipoyl-L-lysine => acetyl-CoA + a [pyruvate dehydrogenase E2 protein] N6-dihydrolipoyl-L-lysine (EC 2.3.1.12; RXN0-1133)
   enzyme: lipoate acetyltransferase, encoded by HORVU.MOREX.r3.5HG0525980, HORVU.MOREX.r3.6HG0541800, HORVU.MOREX.r3.7HG0701250, HORVU.MOREX.r3.5HG0456510, HORVU.MOREX.r3.7HG0635780, HORVU.MOREX.r3.5HG0479640
   follows step 4
3. a [pyruvate dehydrogenase E2 protein] N6-dihydrolipoyl-L-lysine + NAD+ => a [pyruvate dehydrogenase E2 protein] N6-lipoyl-L-lysine + NADH + H+ (EC 1.8.1.4; RXN0-1132)
   enzyme: dihydrolipoamide dehydrogenase, encoded by HORVU.MOREX.r3.1HG0014440, HORVU.MOREX.r3.1HG0024280, HORVU.MOREX.r3.1HG0024880
4. pyruvate + a [pyruvate dehydrogenase E2 protein] N6-lipoyl-L-lysine + H+ => a [pyruvate dehydrogenase E2 protein] N6-S-acetyldihydrolipoyl-L-lysine + CO2 (EC 1.2.4.1; RXN0-1134)
   enzyme: pyruvate:[dihydrolipoyllysine-residue acetyltransferase]-lipoyllysine 2-oxidoreductase, encoded by HORVU.MOREX.r3.5HG0494840, HORVU.MOREX.r3.5HG0508190, HORVU.MOREX.r3.1HG0013970, HORVU.MOREX.r3.7HG0668560, HORVU.MOREX.r3.7HG0684860, HORVU.MOREX.r3.5HG0426480, HORVU.MOREX.r3.2HG0096600, HORVU.MOREX.r3.6HG0616110, HORVU.MOREX.r3.4HG0362800

Genes (27): HORVU.MOREX.r3.1HG0031750, HORVU.MOREX.r3.1HG0032820, HORVU.MOREX.r3.6HG0598080, HORVU.MOREX.r3.7HG0708150, HORVU.MOREX.r3.5HG0442670, HORVU.MOREX.r3.4HG0358880, HORVU.MOREX.r3.7HG0725960, HORVU.MOREX.r3.3HG0258370, HORVU.MOREX.r3.3HG0265340, HORVU.MOREX.r3.5HG0525980, HORVU.MOREX.r3.6HG0541800, HORVU.MOREX.r3.7HG0701250, HORVU.MOREX.r3.5HG0456510, HORVU.MOREX.r3.7HG0635780, HORVU.MOREX.r3.5HG0479640, HORVU.MOREX.r3.1HG0014440, HORVU.MOREX.r3.1HG0024280, HORVU.MOREX.r3.1HG0024880, HORVU.MOREX.r3.5HG0494840, HORVU.MOREX.r3.5HG0508190, HORVU.MOREX.r3.1HG0013970, HORVU.MOREX.r3.7HG0668560, HORVU.MOREX.r3.7HG0684860, HORVU.MOREX.r3.5HG0426480, HORVU.MOREX.r3.2HG0096600, HORVU.MOREX.r3.6HG0616110, HORVU.MOREX.r3.4HG0362800
